# Cell cycle organisation > DNA replication > telomere replication > telomere integrity maintenance complex > component CTC1

Organism: Lonicera japonica
Source: MapMan bin assignment (PLAZA 5.0)

Genes assigned to this bin (1):
- Lj4A50G37

Identifier: 13.2.5.2.3
Parent bin: Cell cycle organisation > DNA replication > telomere replication > telomere integrity maintenance complex
